Pentose phosphate pathway in Varroa destructor

Class: Carbohydrate degradation. Proteins placed by automatic annotation (unreviewed entries).

Sub-pathway: D-ribose 5-phosphate from D-ribulose 5-phosphate (non-oxidative stage)
Step 1 of 1: ribose-5-phosphate isomerase (EC 5.3.1.6). Genes: LOC111254797 (A0A7M7KTH2)
  aldehydo-D-ribose 5-phosphate = D-ribulose 5-phosphate [RHEA:14657]

Sub-pathway: D-glyceraldehyde 3-phosphate and beta-D-fructose 6-phosphate from D-ribose 5-phosphate and D-xylulose 5-phosphate (non-oxidative stage)
Step 2 of 3: transaldolase (EC 2.2.1.2). Genes: LOC111248308 (A0A7M7JSA0)
  D-sedoheptulose 7-phosphate + D-glyceraldehyde 3-phosphate = D-erythrose 4-phosphate + beta-D-fructose 6-phosphate [RHEA:17053]

Sub-pathway: D-ribulose 5-phosphate from D-glucose 6-phosphate (oxidative stage)
Step 1 of 3: glucose-6-phosphate dehydrogenase (NADP(+)) (EC 1.1.1.49); glucose-6-phosphate dehydrogenase [NAD(P)(+)] (EC 1.1.1.363). Genes: LOC111246224 (A0A7M7JF28)
  D-glucose 6-phosphate + NADP(+) = 6-phospho-D-glucono-1,5-lactone + NADPH + H(+) [RHEA:15841]
Step 2 of 3: 6-phosphogluconolactonase (EC 3.1.1.31). Genes: LOC111250445 (A0A7M7K4C8)
  6-phospho-D-glucono-1,5-lactone + H2O = 6-phospho-D-gluconate + H(+) [RHEA:12556]
Step 3 of 3: phosphogluconate dehydrogenase (NADP(+)-dependent, decarboxylating) (EC 1.1.1.44). Genes: LOC111244007 (A0A7M7J4F6)
  6-phospho-D-gluconate + NADP(+) = D-ribulose 5-phosphate + CO2 + NADPH [RHEA:10116]
